Organism: Utricularia gibba
Source: MapMan bin assignment (PLAZA 5.0)

Ribonuclease H2 complex (3):
unitig_748.g7497, unitig_32.g11042, unitig_736.g22318

Flap structure-specific endonuclease (1):
unitig_26.g9015

Ligase (1):
unitig_22.g5652

Auxiliary factor (1):
unitig_8.g3844

MapMan bin: Cell cycle organisation > DNA replication > maturation
Identifier: 13.2.4
Parent bin: Cell cycle organisation > DNA replication
Child terms with annotated genes: Cell cycle organisation > DNA replication > maturation > ribonuclease H2 complex (3); Cell cycle organisation > DNA replication > maturation > flap structure-specific endonuclease (FEN1) (1); Cell cycle organisation > DNA replication > maturation > DNA ligase (LIG1) (1); Cell cycle organisation > DNA replication > maturation > auxiliary factor (JHS1/DNA2) (1)
